XMP biosynthesis via de novo pathway in Paenibacillus herberti

Class: Purine metabolism. Proteins placed by automatic annotation (unreviewed entries).

Sub-pathway: XMP from IMP
Step 1 of 1: IMP dehydrogenase (EC 1.1.1.205). Genes: guaB (CGZ75_16910, A0A229NXV3)
  IMP + NAD(+) + H2O = XMP + NADH + H(+) [RHEA:11708]
